A KEGG organism pathway
Organism: Thiothrix lacustris (Prokaryotes > Bacteria > other Gammaproteobacteria > Thiothrix)
Projected from a reference pathway through KEGG orthologs, so not all of it need apply to this organism.

Reaction sequence 1:
(1) GTP => 2,5-Diamino-6-(5-phospho-D-ribosylamino)pyrimidin-4(3H)-one. GTP + 4 H2O <=> Formate + 2,5-Diamino-6-(5-phospho-D-ribosylamino)pyrimidin-4(3H)-one + 2 Orthophosphate (R00425, EC 3.5.4.25). Catalysed by 3,4-dihydroxy 2-butanone 4-phosphate synthase / GTP cyclohydrolase II: ribB (RCF98_16060).
(2) 2,5-Diamino-6-(5-phospho-D-ribosylamino)pyrimidin-4(3H)-one => 5-Amino-6-(5'-phosphoribosylamino)uracil. 2,5-Diamino-6-(5-phospho-D-ribosylamino)pyrimidin-4(3H)-one + H2O <=> 5-Amino-6-(5'-phosphoribosylamino)uracil + Ammonia (R03459, EC 3.5.4.26). Catalysed by diaminohydroxyphosphoribosylaminopyrimidine deaminase / 5-amino-6-(5-phosphoribosylamino)uracil reductase: ribD (RCF98_16050).
(3) 5-Amino-6-(5'-phosphoribosylamino)uracil => 5-Amino-6-(5'-phospho-D-ribitylamino)uracil. 5-Amino-6-(5'-phospho-D-ribitylamino)uracil + NADP+ <=> 5-Amino-6-(5'-phosphoribosylamino)uracil + NADPH + H+ (R03458, EC 1.1.1.193). Catalysed by diaminohydroxyphosphoribosylaminopyrimidine deaminase / 5-amino-6-(5-phosphoribosylamino)uracil reductase: ribD.
(4) 5-Amino-6-(5'-phospho-D-ribitylamino)uracil => 5-Amino-6-(1-D-ribitylamino)uracil. 5-Amino-6-(5'-phospho-D-ribitylamino)uracil + H2O <=> 5-Amino-6-(1-D-ribitylamino)uracil + Orthophosphate (R07280, EC 3.1.3.104). Catalysed by FMN hydrolase / 5-amino-6-(5-phospho-D-ribitylamino)uracil phosphatase: RCF98_09120.
(5) New starting compound: D-Ribulose 5-phosphate => L-3,4-Dihydroxybutan-2-one 4-phosphate. D-Ribulose 5-phosphate <=> L-3,4-Dihydroxybutan-2-one 4-phosphate + Formate (R07281, EC 4.1.99.12). Catalysed by 3,4-dihydroxy 2-butanone 4-phosphate synthase / GTP cyclohydrolase II: ribB.
(6) 5-Amino-6-(1-D-ribitylamino)uracil + L-3,4-Dihydroxybutan-2-one 4-phosphate => 6,7-Dimethyl-8-(D-ribityl)lumazine. 5-Amino-6-(1-D-ribitylamino)uracil + L-3,4-Dihydroxybutan-2-one 4-phosphate <=> 6,7-Dimethyl-8-(D-ribityl)lumazine + 2 H2O + Orthophosphate (R04457, EC 2.5.1.78). Catalysed by 6,7-dimethyl-8-ribityllumazine synthase: ribE (RCF98_16065).
(7) 6,7-Dimethyl-8-(D-ribityl)lumazine => Riboflavin. 2 6,7-Dimethyl-8-(D-ribityl)lumazine <=> Riboflavin + 5-Amino-6-(1-D-ribitylamino)uracil (R00066, EC 2.5.1.9). Catalysed by riboflavin synthase: RCF98_16055.
(8) Riboflavin => FMN. ATP + Riboflavin <=> ADP + FMN (R00549, EC 2.7.1.26). Catalysed by riboflavin kinase / FMN adenylyltransferase: ribF (RCF98_08905).
(9) FMN => FAD. ATP + FMN <=> Diphosphate + FAD (R00161, EC 2.7.7.2). Catalysed by riboflavin kinase / FMN adenylyltransferase: ribF.

Further reactions:
* FMN => Riboflavin. FMN + H2O <=> Riboflavin + Orthophosphate (R00548, EC 3.1.3.102). Catalysed by FMN hydrolase / 5-amino-6-(5-phospho-D-ribitylamino)uracil phosphatase: RCF98_09120.
* Dimethylallyl phosphate + Reduced FMN => Prenylated FMNH2. Dimethylallyl phosphate + Reduced FMN <=> Prenylated FMNH2 + Orthophosphate (R11225, EC 2.5.1.129). Catalysed by flavin prenyltransferase: RCF98_13060.
* Dimethylallyl diphosphate => Dimethylallyl phosphate. Dimethylallyl diphosphate + H2O <=> Dimethylallyl phosphate + Orthophosphate (R12896, EC 3.6.1.-). Catalysed by ADP-ribose diphosphatase: RCF98_05140.

Name of this pathway: Riboflavin metabolism - Thiothrix lacustris
KEGG pathway tlc00740
Class: Metabolism > Metabolism of cofactors and vitamins

Modules complete in this genome:
* Riboflavin biosynthesis, plants and bacteria, GTP => riboflavin/FMN/FAD (M00125)
